Organism: Ptilorrhoa leucosticta. Proteins placed by automatic annotation (unreviewed entries).

Sub-pathway: glutathione from L-cysteine and L-glutamate
Step 1 of 2: glutamate--cysteine ligase (EC 6.3.2.2). Genes: Gclc (PTILEU_R13884, A0A7K8M8S8)
  L-cysteine + L-glutamate + ATP = gamma-L-glutamyl-L-cysteine + ADP + phosphate + H(+) [RHEA:13285]

Not placed at a step:
Other members. Genes: Gclm (PTILEU_R09606, A0A7K8MCZ3)

Pathway: glutathione biosynthesis (sulfur metabolism) in Ptilorrhoa leucosticta.
